A KEGG organism pathway
Organism: Condylostylus longicornis (Eukaryotes > Animals > Insects > Diptera)
Derived from the reference map by orthology, which does not show that the pathway is active here.

[Genes]
Ogg1 (129607928): N-glycosylase/DNA lyase [K03660; EC 3.2.2.-, 4.2.99.18]
Smug (129609914): single-strand selective monofunctional uracil DNA glycosylase [K10800; EC 3.2.2.-]
Rrp1 (129612419): DNA-(apurinic or apyrimidinic site) endonuclease [K10771; EC 3.1.11.2]
PNKP (129609602): uncharacterized protein F21D5.5 isoform X1 [K08073; EC 3.1.3.32, 2.7.1.78]
gkt (129605293): probable tyrosyl-DNA phosphodiesterase isoform X1 [K10862; EC 3.1.4.-]
Dsp1 (129607149): high mobility group protein DSP1 isoform X1 [K10802]
Parp1 (129615102): poly [ADP-ribose] polymerase [K24070; EC 2.4.2.30]
Parg (129618771): poly(ADP-ribose) glycohydrolase isoform X1 [K07759; EC 3.2.1.143]
129618990: poly(ADP-ribose) glycohydrolase-like [K07759; EC 3.2.1.143]
129609979: ADP-ribosylhydrolase ARH3-like [K11687; EC 3.2.1.143]
XRCC1 (129617692): DNA repair protein XRCC1 [K10803]
tam (129618691): DNA polymerase subunit gamma-1, mitochondrial [K02332; EC 2.7.7.7]
DNApol-gamma35 (129613149): DNA polymerase subunit gamma-2, mitochondrial [K02333]
DNAlig3 (129611864): DNA ligase 3 [K10776; EC 6.5.1.1]
PolD1 (129607273): DNA polymerase delta catalytic subunit [K02327; EC 2.7.7.7]
PolD2 (129606102): DNA polymerase delta subunit 2 [K02328]
DNApol-epsilon255 (129611910): DNA polymerase epsilon catalytic subunit 1 isoform X1 [K02324; EC 2.7.7.7]
DNApol-epsilon58 (129606631): DNA polymerase epsilon subunit 2 [K02325; EC 2.7.7.7]
Chrac-14 (129615755): DNA polymerase epsilon subunit 3 [K02326; EC 2.7.7.7]
PolE4 (129611182): DNA polymerase epsilon subunit 4 [K03506; EC 2.7.7.7]
PCNA (129615758): proliferating cell nuclear antigen [K04802]
Gnf1 (129614024): replication factor C subunit 1 [K10754]
129609915: replication factor C subunit 4 isoform X1 [K10755]
RfC4 (129613862): replication factor C subunit 2 [K10755]
RfC38 (129613120): replication factor C subunit 3 [K10756]
RfC3 (129616002): replication factor C subunit 5 isoform X1 [K10756]
Fen1 (129612703): flap endonuclease 1 [K04799; EC 3.1.-.-]

This pathway is Base excision repair - Condylostylus longicornis.
KEGG pathway clon03410
Class: Genetic Information Processing > Replication and repair
